Organism: Hymenobacter psychrotolerans DSM 18569. Proteins placed by automatic annotation (unreviewed entries).

Sub-pathway: D-glyceraldehyde 3-phosphate and acetaldehyde from 2-deoxy-alpha-D-ribose 1-phosphate
Step 2 of 2: deoxyribose-phosphate aldolase (EC 4.1.2.4). Genes: deoC (SAMN02746009_00708, A0A1M6RH31)
  2-deoxy-D-ribose 5-phosphate = D-glyceraldehyde 3-phosphate + acetaldehyde [RHEA:12821]

Pathway: 2-deoxy-D-ribose 1-phosphate degradation (carbohydrate degradation) in Hymenobacter psychrotolerans DSM 18569.
